Poly-(R)-3-hydroxybutanoate biosynthesis in Thioalkalivibrio nitratireducens DSM 14787

Class: Biopolymer metabolism. Proteins placed by automatic annotation (unreviewed entries).

Other members. Genes: phbC [H] (TVNIR_1245, L0DV70), TVNIR_1244 (L0DX50)
